L-proline biosynthesis in Lachnellula occidentalis

Class: Amino-acid biosynthesis. Proteins placed by automatic annotation (unreviewed entries).

Sub-pathway: L-glutamate 5-semialdehyde from L-glutamate
Step 2 of 2: glutamate-5-semialdehyde dehydrogenase (EC 1.2.1.41). Genes: pro1 (LOCC1_G000540, A0A8H8UI59)
  L-glutamate 5-semialdehyde + phosphate + NADP(+) = L-glutamyl 5-phosphate + NADPH + H(+) [RHEA:19541]

Sub-pathway: L-proline from L-glutamate 5-semialdehyde
Step 1 of 1: pyrroline-5-carboxylate reductase (EC 1.5.1.2). Genes: P5CR_0 (LOCC1_G007756, A0A8H8U654)
  L-proline + NADP(+) = (S)-1-pyrroline-5-carboxylate + NADPH + 2 H(+) [RHEA:14109]

Not placed at a step:
Other members. Genes: otaA (LOCC1_G007341, A0A8H8U4V9)
